Pathway: Fatty acid biosynthesis - Prunus mume (Japanese apricot)
KEGG pathway pmum00061
Organism: Prunus mume (Japanese apricot) (Eukaryotes > Plants > Eudicots > Rose family)
Genes are placed on KEGG's reference pathway by orthology. The organism may not use every step.
Class: Metabolism > Lipid metabolism

[Fatty acid biosynthesis, elongation (module M00083, complete in this genome)]
1) Acetyl-[acyl-carrier protein] + Malonyl-[acyl-carrier protein] => Acetoacetyl-[acp]. Acetyl-[acyl-carrier protein] + Malonyl-[acyl-carrier protein] <=> Acetoacetyl-[acp] + CO2 + Acyl-carrier protein (R04355, EC 2.3.1.179). Catalysed by 3-oxoacyl-[acyl-carrier-protein] synthase II: KASI (103325100), 103327760, 103329180, 103337762, 103340622.
2) Acetoacetyl-[acp] <=> (3R)-3-Hydroxybutanoyl-[acyl-carrier protein]. (3R)-3-Hydroxybutanoyl-[acyl-carrier protein] + NADP+ <=> Acetoacetyl-[acp] + NADPH + H+ (R04533, EC 1.1.1.100). Catalysed by 3-oxoacyl-[acyl-carrier protein] reductase: 103321971, 103327290, 103336023, 103336088, 103338216.
3) (3R)-3-Hydroxybutanoyl-[acyl-carrier protein] <=> But-2-enoyl-[acyl-carrier protein]. (3R)-3-Hydroxybutanoyl-[acyl-carrier protein] <=> But-2-enoyl-[acyl-carrier protein] + H2O (R04428, EC 4.2.1.59). Catalysed by 3-hydroxyacyl-[acyl-carrier-protein] dehydratase: 103319171.
4) But-2-enoyl-[acyl-carrier protein] <=> Butyryl-[acp]. Butyryl-[acp] + NAD+ <=> But-2-enoyl-[acyl-carrier protein] + NADH + H+ (R04429, EC 1.3.1.9). Catalysed by enoyl-[acyl-carrier protein] reductase I: 103339423, 103341841. Alternatively: Butyryl-[acp] + NADP+ <=> But-2-enoyl-[acyl-carrier protein] + NADPH + H+ (R04430, EC 1.3.1.10, 1.3.1.-). Catalysed by enoyl-[acyl-carrier protein] reductase I: 103339423, 103341841; mitochondrial enoyl-[acyl-carrier protein] reductase / trans-2-enoyl-CoA reductase: 103322361.
5) Butyryl-[acp] + Malonyl-[acyl-carrier protein] => 3-Oxohexanoyl-[acp]. Butyryl-[acp] + Malonyl-[acyl-carrier protein] <=> 3-Oxohexanoyl-[acp] + CO2 + Acyl-carrier protein (R04952, EC 2.3.1.179). Catalysed by 3-oxoacyl-[acyl-carrier-protein] synthase II: KASI, 103327760, 103329180, 103337762, 103340622.
6) 3-Oxohexanoyl-[acp] <=> (3R)-3-Hydroxyhexanoyl-[acyl-carrier protein]. (3R)-3-Hydroxyhexanoyl-[acyl-carrier protein] + NADP+ <=> 3-Oxohexanoyl-[acp] + NADPH + H+ (R04953, EC 1.1.1.100). Catalysed by 3-oxoacyl-[acyl-carrier protein] reductase: 103321971, 103327290, 103336023, 103336088, 103338216.
7) (3R)-3-Hydroxyhexanoyl-[acyl-carrier protein] <=> trans-Hex-2-enoyl-[acp]. (3R)-3-Hydroxyhexanoyl-[acyl-carrier protein] <=> trans-Hex-2-enoyl-[acp] + H2O (R04954, EC 4.2.1.59). Catalysed by 3-hydroxyacyl-[acyl-carrier-protein] dehydratase: 103319171.
8) trans-Hex-2-enoyl-[acp] <=> Hexanoyl-[acp]. Hexanoyl-[acp] + NAD+ <=> trans-Hex-2-enoyl-[acp] + NADH + H+ (R04955, EC 1.3.1.9). Catalysed by enoyl-[acyl-carrier protein] reductase I: 103339423, 103341841. Alternatively: Hexanoyl-[acp] + NADP+ <=> trans-Hex-2-enoyl-[acp] + NADPH + H+ (R04956, EC 1.3.1.10, 1.3.1.-). Catalysed by enoyl-[acyl-carrier protein] reductase I: 103339423, 103341841; mitochondrial enoyl-[acyl-carrier protein] reductase / trans-2-enoyl-CoA reductase: 103322361.
9) Hexanoyl-[acp] + Malonyl-[acyl-carrier protein] => 3-Oxooctanoyl-[acp]. Hexanoyl-[acp] + Malonyl-[acyl-carrier protein] <=> 3-Oxooctanoyl-[acp] + CO2 + Acyl-carrier protein (R04957, EC 2.3.1.179). Catalysed by 3-oxoacyl-[acyl-carrier-protein] synthase II: KASI, 103327760, 103329180, 103337762, 103340622.
10) 3-Oxooctanoyl-[acp] <=> (3R)-3-Hydroxyoctanoyl-[acyl-carrier protein]. (3R)-3-Hydroxyoctanoyl-[acyl-carrier protein] + NADP+ <=> 3-Oxooctanoyl-[acp] + NADPH + H+ (R04536, EC 1.1.1.100). Catalysed by 3-oxoacyl-[acyl-carrier protein] reductase: 103321971, 103327290, 103336023, 103336088, 103338216.
11) (3R)-3-Hydroxyoctanoyl-[acyl-carrier protein] <=> trans-Oct-2-enoyl-[acp]. (3R)-3-Hydroxyoctanoyl-[acyl-carrier protein] <=> trans-Oct-2-enoyl-[acp] + H2O (R04537, EC 4.2.1.59). Catalysed by 3-hydroxyacyl-[acyl-carrier-protein] dehydratase: 103319171.
12) trans-Oct-2-enoyl-[acp] <=> Octanoyl-[acp]. Octanoyl-[acp] + NAD+ <=> trans-Oct-2-enoyl-[acp] + NADH + H+ (R04958, EC 1.3.1.9). Catalysed by enoyl-[acyl-carrier protein] reductase I: 103339423, 103341841. Alternatively: Octanoyl-[acp] + NADP+ <=> trans-Oct-2-enoyl-[acp] + NADPH + H+ (R04959, EC 1.3.1.10, 1.3.1.-). Catalysed by enoyl-[acyl-carrier protein] reductase I: 103339423, 103341841; mitochondrial enoyl-[acyl-carrier protein] reductase / trans-2-enoyl-CoA reductase: 103322361.
13) Octanoyl-[acp] + Malonyl-[acyl-carrier protein] => 3-Oxodecanoyl-[acp]. Octanoyl-[acp] + Malonyl-[acyl-carrier protein] <=> 3-Oxodecanoyl-[acp] + CO2 + Acyl-carrier protein (R04960, EC 2.3.1.179). Catalysed by 3-oxoacyl-[acyl-carrier-protein] synthase II: KASI, 103327760, 103329180, 103337762, 103340622.
14) 3-Oxodecanoyl-[acp] <=> (3R)-3-Hydroxydecanoyl-[acyl-carrier protein]. (3R)-3-Hydroxydecanoyl-[acyl-carrier protein] + NADP+ <=> 3-Oxodecanoyl-[acp] + NADPH (R04534, EC 1.1.1.100). Catalysed by 3-oxoacyl-[acyl-carrier protein] reductase: 103321971, 103327290, 103336023, 103336088, 103338216.
15) (3R)-3-Hydroxydecanoyl-[acyl-carrier protein] <=> trans-Dec-2-enoyl-[acp]. (3R)-3-Hydroxydecanoyl-[acyl-carrier protein] <=> trans-Dec-2-enoyl-[acp] + H2O (R04535, EC 4.2.1.59). Catalysed by 3-hydroxyacyl-[acyl-carrier-protein] dehydratase: 103319171.
16) trans-Dec-2-enoyl-[acp] <=> Decanoyl-[acp]. Decanoyl-[acp] + NAD+ <=> trans-Dec-2-enoyl-[acp] + NADH + H+ (R04961, EC 1.3.1.9). Catalysed by enoyl-[acyl-carrier protein] reductase I: 103339423, 103341841. Alternatively: Decanoyl-[acp] + NADP+ <=> trans-Dec-2-enoyl-[acp] + NADPH + H+ (R04962, EC 1.3.1.10, 1.3.1.-). Catalysed by enoyl-[acyl-carrier protein] reductase I: 103339423, 103341841; mitochondrial enoyl-[acyl-carrier protein] reductase / trans-2-enoyl-CoA reductase: 103322361.
17) Decanoyl-[acp] + Malonyl-[acyl-carrier protein] => 3-Oxododecanoyl-[acp]. Decanoyl-[acp] + Malonyl-[acyl-carrier protein] <=> 3-Oxododecanoyl-[acp] + CO2 + Acyl-carrier protein (R04963, EC 2.3.1.179). Catalysed by 3-oxoacyl-[acyl-carrier-protein] synthase II: KASI, 103327760, 103329180, 103337762, 103340622.
18) 3-Oxododecanoyl-[acp] <=> (3R)-3-Hydroxydodecanoyl-[acyl-carrier protein]. (3R)-3-Hydroxydodecanoyl-[acyl-carrier protein] + NADP+ <=> 3-Oxododecanoyl-[acp] + NADPH + H+ (R04964, EC 1.1.1.100). Catalysed by 3-oxoacyl-[acyl-carrier protein] reductase: 103321971, 103327290, 103336023, 103336088, 103338216.
19) (3R)-3-Hydroxydodecanoyl-[acyl-carrier protein] <=> trans-Dodec-2-enoyl-[acp]. (3R)-3-Hydroxydodecanoyl-[acyl-carrier protein] <=> trans-Dodec-2-enoyl-[acp] + H2O (R04965, EC 4.2.1.59). Catalysed by 3-hydroxyacyl-[acyl-carrier-protein] dehydratase: 103319171.
20) trans-Dodec-2-enoyl-[acp] <=> Dodecanoyl-[acyl-carrier protein]. Dodecanoyl-[acyl-carrier protein] + NAD+ <=> trans-Dodec-2-enoyl-[acp] + NADH + H+ (R04724, EC 1.3.1.9). Catalysed by enoyl-[acyl-carrier protein] reductase I: 103339423, 103341841. Alternatively: Dodecanoyl-[acyl-carrier protein] + NADP+ <=> trans-Dodec-2-enoyl-[acp] + NADPH + H+ (R04725, EC 1.3.1.10, 1.3.1.-). Catalysed by enoyl-[acyl-carrier protein] reductase I: 103339423, 103341841; mitochondrial enoyl-[acyl-carrier protein] reductase / trans-2-enoyl-CoA reductase: 103322361.
21) Dodecanoyl-[acyl-carrier protein] + Malonyl-[acyl-carrier protein] => 3-Oxotetradecanoyl-[acp]. Dodecanoyl-[acyl-carrier protein] + Malonyl-[acyl-carrier protein] <=> 3-Oxotetradecanoyl-[acp] + CO2 + Acyl-carrier protein (R04726, EC 2.3.1.179). Catalysed by 3-oxoacyl-[acyl-carrier-protein] synthase II: KASI, 103327760, 103329180, 103337762, 103340622.
22) 3-Oxotetradecanoyl-[acp] <=> (3R)-3-Hydroxytetradecanoyl-[acyl-carrier protein]. (3R)-3-Hydroxytetradecanoyl-[acyl-carrier protein] + NADP+ <=> 3-Oxotetradecanoyl-[acp] + NADPH + H+ (R04566, EC 1.1.1.100). Catalysed by 3-oxoacyl-[acyl-carrier protein] reductase: 103321971, 103327290, 103336023, 103336088, 103338216.
23) (3R)-3-Hydroxytetradecanoyl-[acyl-carrier protein] <=> trans-Tetradec-2-enoyl-[acp]. (3R)-3-Hydroxytetradecanoyl-[acyl-carrier protein] <=> trans-Tetradec-2-enoyl-[acp] + H2O (R04568, EC 4.2.1.59). Catalysed by 3-hydroxyacyl-[acyl-carrier-protein] dehydratase: 103319171.
24) trans-Tetradec-2-enoyl-[acp] <=> Tetradecanoyl-[acp]. Tetradecanoyl-[acp] + NAD+ <=> trans-Tetradec-2-enoyl-[acp] + NADH + H+ (R04966, EC 1.3.1.9). Catalysed by enoyl-[acyl-carrier protein] reductase I: 103339423, 103341841. Alternatively: Tetradecanoyl-[acp] + NADP+ <=> trans-Tetradec-2-enoyl-[acp] + NADPH + H+ (R04967, EC 1.3.1.10, 1.3.1.-). Catalysed by enoyl-[acyl-carrier protein] reductase I: 103339423, 103341841; mitochondrial enoyl-[acyl-carrier protein] reductase / trans-2-enoyl-CoA reductase: 103322361.
25) Tetradecanoyl-[acp] + Malonyl-[acyl-carrier protein] => 3-Oxohexadecanoyl-[acp]. Tetradecanoyl-[acp] + Malonyl-[acyl-carrier protein] <=> 3-Oxohexadecanoyl-[acp] + CO2 + Acyl-carrier protein (R04968, EC 2.3.1.179). Catalysed by 3-oxoacyl-[acyl-carrier-protein] synthase II: KASI, 103327760, 103329180, 103337762, 103340622.
26) 3-Oxohexadecanoyl-[acp] <=> (3R)-3-Hydroxypalmitoyl-[acyl-carrier protein]. (3R)-3-Hydroxypalmitoyl-[acyl-carrier protein] + NADP+ <=> 3-Oxohexadecanoyl-[acp] + NADPH + H+ (R04543, EC 1.1.1.100). Catalysed by 3-oxoacyl-[acyl-carrier protein] reductase: 103321971, 103327290, 103336023, 103336088, 103338216.
27) (3R)-3-Hydroxypalmitoyl-[acyl-carrier protein] <=> trans-Hexadec-2-enoyl-[acp]. (3R)-3-Hydroxypalmitoyl-[acyl-carrier protein] <=> trans-Hexadec-2-enoyl-[acp] + H2O (R04544, EC 4.2.1.59). Catalysed by 3-hydroxyacyl-[acyl-carrier-protein] dehydratase: 103319171.
28) trans-Hexadec-2-enoyl-[acp] <=> Hexadecanoyl-[acp]. Hexadecanoyl-[acp] + NAD+ <=> trans-Hexadec-2-enoyl-[acp] + NADH + H+ (R04969, EC 1.3.1.9). Catalysed by enoyl-[acyl-carrier protein] reductase I: 103339423, 103341841. Alternatively: Hexadecanoyl-[acp] + NADP+ <=> trans-Hexadec-2-enoyl-[acp] + NADPH + H+ (R04970, EC 1.3.1.10, 1.3.1.-). Catalysed by enoyl-[acyl-carrier protein] reductase I: 103339423, 103341841; mitochondrial enoyl-[acyl-carrier protein] reductase / trans-2-enoyl-CoA reductase: 103322361.

[Fatty acid biosynthesis, initiation (module M00082, complete in this genome)]
1) Acetyl-CoA <=> Malonyl-CoA. ATP + Acetyl-CoA + HCO3- <=> ADP + Orthophosphate + Malonyl-CoA (R00742, EC 6.4.1.2). Catalysed by acetyl-CoA carboxylase, biotin carboxylase subunit: CAC2 (103323717), 103326769; acetyl-CoA carboxylase carboxyl transferase subunit alpha: 103331889, CAC3 (103338279); acetyl-CoA carboxylase carboxyl transferase subunit beta: accD (18668040); acetyl-CoA carboxylase biotin carboxyl carrier protein: 103330094, 103338963; acetyl-CoA carboxylase / biotin carboxylase 1: 103332986.
2) Malonyl-CoA => Malonyl-[acyl-carrier protein]. Malonyl-CoA + Acyl-carrier protein <=> CoA + Malonyl-[acyl-carrier protein] (R01626, EC 2.3.1.39). Catalysed by [acyl-carrier-protein] S-malonyltransferase: EMB3147 (103331603).
3) From the substrate of step 1: Acetyl-CoA => Acetyl-[acyl-carrier protein]. Reaction R01624. No gene is listed for this step.
4) Acetyl-[acyl-carrier protein] + Malonyl-[acyl-carrier protein] => Acetoacetyl-[acp]. Reaction R04355 (KASI, 103327760, 103329180, 103337762, 103340622), as in step 1 of module M00083.
  Alternative to steps 3-4: Acetyl-CoA + Malonyl-[acyl-carrier protein] => Acetoacetyl-[acp]. Acetyl-CoA + Malonyl-[acyl-carrier protein] <=> Acetoacetyl-[acp] + CoA + CO2 (R10707, EC 2.3.1.180). Catalysed by 3-oxoacyl-[acyl-carrier-protein] synthase III: 103337212.

[Further reactions]
  Hexadecanoic acid => Palmitoyl-CoA. ATP + Hexadecanoic acid + CoA <=> AMP + Palmitoyl-CoA + Diphosphate (R01280, EC 6.2.1.3). Catalysed by long-chain-fatty-acid---CoA ligase: LACS9 (103319832), 103322589, 103322616, 103322791, 103327297, LACS8 (103329131), LACS2 (103335495), 103337649, LACS7 (103344630).
  Acyl-[acyl-carrier protein] + Malonyl-[acyl-carrier protein] => 3-Oxoacyl-[acyl-carrier protein]. Acyl-[acyl-carrier protein] + Malonyl-[acyl-carrier protein] <=> 3-Oxoacyl-[acyl-carrier protein] + CO2 + Acyl-carrier protein (R02768, EC 2.3.1.179). Catalysed by 3-oxoacyl-[acyl-carrier-protein] synthase II: KASI, 103327760, 103329180, 103337762, 103340622.
  3-Oxoacyl-[acyl-carrier protein] <=> (3R)-3-Hydroxyacyl-[acyl-carrier protein]. (3R)-3-Hydroxyacyl-[acyl-carrier protein] + NADP+ <=> 3-Oxoacyl-[acyl-carrier protein] + NADPH + H+ (R02767, EC 1.1.1.100). Catalysed by 3-oxoacyl-[acyl-carrier protein] reductase: 103321971, 103327290, 103336023, 103336088, 103338216.
  (3R)-3-Hydroxyacyl-[acyl-carrier protein] <=> trans-2,3-Dehydroacyl-[acyl-carrier protein]. (3R)-3-Hydroxyacyl-[acyl-carrier protein] <=> trans-2,3-Dehydroacyl-[acyl-carrier protein] + H2O (R10208, EC 4.2.1.59). Catalysed by 3-hydroxyacyl-[acyl-carrier-protein] dehydratase: 103319171.
  trans-2,3-Dehydroacyl-[acyl-carrier protein] <=> Acyl-[acyl-carrier protein]. Acyl-[acyl-carrier protein] + NAD+ <=> trans-2,3-Dehydroacyl-[acyl-carrier protein] + NADH + H+ (R01403, EC 1.3.1.9). Catalysed by enoyl-[acyl-carrier protein] reductase I: 103339423, 103341841.
  trans-2,3-Dehydroacyl-[acyl-carrier protein] <=> Acyl-[acyl-carrier protein]. Acyl-[acyl-carrier protein] + NADP+ <=> trans-2,3-Dehydroacyl-[acyl-carrier protein] + NADPH + H+ (R01404, EC 1.3.1.10, 1.3.1.-). Catalysed by enoyl-[acyl-carrier protein] reductase I: 103339423, 103341841; mitochondrial enoyl-[acyl-carrier protein] reductase / trans-2-enoyl-CoA reductase: 103322361.
  Hexadecanoyl-[acp] + Malonyl-[acyl-carrier protein] => 3-Oxostearoyl-[acp]. Hexadecanoyl-[acp] + Malonyl-[acyl-carrier protein] <=> 3-Oxostearoyl-[acp] + Acyl-carrier protein + CO2 (R07762, EC 2.3.1.179). Catalysed by 3-oxoacyl-[acyl-carrier-protein] synthase II: KASI, 103327760, 103329180, 103337762, 103340622.
  3-Oxostearoyl-[acp] <=> (3R)-3-Hydroxyoctadecanoyl-[acyl-carrier protein]. 3-Oxostearoyl-[acp] + NADPH + H+ <=> (3R)-3-Hydroxyoctadecanoyl-[acyl-carrier protein] + NADP+ (R07763, EC 1.1.1.100). Catalysed by 3-oxoacyl-[acyl-carrier protein] reductase: 103321971, 103327290, 103336023, 103336088, 103338216.
  (3R)-3-Hydroxyoctadecanoyl-[acyl-carrier protein] <=> (2E)-Octadecenoyl-[acp]. (3R)-3-Hydroxyoctadecanoyl-[acyl-carrier protein] <=> (2E)-Octadecenoyl-[acp] + H2O (R07764, EC 2.3.1.-, 4.2.1.-). Catalysed by 3-hydroxyacyl-[acyl-carrier-protein] dehydratase: 103319171.
  (2E)-Octadecenoyl-[acp] <=> Octadecanoyl-[acyl-carrier protein]. (2E)-Octadecenoyl-[acp] + NADH + H+ <=> Octadecanoyl-[acyl-carrier protein] + NAD+ (R07765, EC 1.3.1.9). Catalysed by enoyl-[acyl-carrier protein] reductase I: 103339423, 103341841.
  Octadecanoyl-[acyl-carrier protein] => Oleoyl-[acyl-carrier protein]. Octadecanoyl-[acyl-carrier protein] + 2 Reduced ferredoxin + Oxygen + 2 H+ <=> Oleoyl-[acyl-carrier protein] + 2 Oxidized ferredoxin + 2 H2O (R03370, EC 1.14.19.2). Catalysed by acyl-[acyl-carrier protein] desaturase: 103318884, 103318885, 103322349, FTM1 (103336423).
  Oleoyl-[acyl-carrier protein] => (9Z)-Octadecenoic acid. Oleoyl-[acyl-carrier protein] + H2O <=> Acyl-carrier protein + (9Z)-Octadecenoic acid (R02814, EC 3.1.2.14). Catalysed by fatty acyl-ACP thioesterase A: FATA (103334282).
  Octadecanoyl-[acyl-carrier protein] => Octadecanoic acid. Octadecanoyl-[acyl-carrier protein] + H2O <=> Acyl-carrier protein + Octadecanoic acid (R08163, EC 3.1.2.14). Catalysed by fatty acyl-ACP thioesterase A: FATA.
  Octanoyl-[acp] => Octanoic acid. Octanoyl-[acp] + H2O <=> Acyl-carrier protein + Octanoic acid (R08157, EC 3.1.2.21). Catalysed by fatty acyl-ACP thioesterase B: 103338095, FATB (103340987).
  Decanoyl-[acp] => Decanoic acid. Decanoyl-[acp] + H2O <=> Acyl-carrier protein + Decanoic acid (R08158, EC 3.1.2.21). Catalysed by fatty acyl-ACP thioesterase B: 103338095, FATB.
  Dodecanoyl-[acyl-carrier protein] => Dodecanoic acid. Dodecanoyl-[acyl-carrier protein] + H2O <=> Acyl-carrier protein + Dodecanoic acid (R04014, EC 3.1.2.14, 3.1.2.21). Catalysed by fatty acyl-ACP thioesterase B: 103338095, FATB.
  Tetradecanoyl-[acp] => Tetradecanoic acid. Tetradecanoyl-[acp] + H2O <=> Acyl-carrier protein + Tetradecanoic acid (R08159, EC 3.1.2.14). Catalysed by fatty acyl-ACP thioesterase B: 103338095, FATB.
  Hexadecanoyl-[acp] => Hexadecanoic acid. Hexadecanoyl-[acp] + H2O <=> Acyl-carrier protein + Hexadecanoic acid (R01706, EC 3.1.2.14). Catalysed by fatty acyl-ACP thioesterase B: 103338095, FATB.
  Hexadecanoyl-[acp] => Hexadecenoyl-[acyl-carrier protein]. Hexadecanoyl-[acp] + 2 Reduced ferredoxin + Oxygen + 2 H+ <=> Hexadecenoyl-[acyl-carrier protein] + 2 Oxidized ferredoxin + 2 H2O (R08161, EC 1.14.19.2). Catalysed by acyl-[acyl-carrier protein] desaturase: 103318884, 103318885, 103322349, FTM1.
  Hexadecenoyl-[acyl-carrier protein] => (9Z)-Hexadecenoic acid. Hexadecenoyl-[acyl-carrier protein] + H2O <=> Acyl-carrier protein + (9Z)-Hexadecenoic acid (R08162, EC 3.1.2.14). Catalysed by fatty acyl-ACP thioesterase A: FATA.
  Long-chain fatty acid => Long-chain acyl-CoA. ATP + Long-chain fatty acid + CoA <=> AMP + Diphosphate + Long-chain acyl-CoA (R00390, EC 6.2.1.3). Catalysed by long-chain-fatty-acid---CoA ligase: LACS9, 103322589, 103322616, 103322791, 103327297, LACS8, LACS2, 103337649, LACS7.
  Malonate => Malonyl-CoA. ATP + Malonate + CoA <=> AMP + Diphosphate + Malonyl-CoA (R12300, EC 6.2.1.76, 6.2.1.-). Catalysed by malonyl-CoA/methylmalonyl-CoA synthetase: AAE13 (103327893), 103327908.
  Long-chain acyl-[acyl-carrier protein] => Long-chain fatty acid. Long-chain acyl-[acyl-carrier protein] + H2O <=> Acyl-carrier protein + Long-chain fatty acid (R12329, EC 3.1.2.14, 3.1.2.21). Catalysed by fatty acyl-ACP thioesterase B: 103338095, FATB; fatty acyl-ACP thioesterase A: FATA.

[Other genes on the map]
  MTACP2 (103318813): acyl carrier protein 2, mitochondrial [K03955]
  MTACP3 (103324360): acyl carrier protein 3, mitochondrial [K03955]
  MTACP-1 (103331456): acyl carrier protein 1, mitochondrial [K03955]

[Modules complete in this genome]
  beta-Oxidation, acyl-CoA synthesis (M00086)
  Fatty acid biosynthesis, initiation (M00082)
  Fatty acid biosynthesis, elongation (M00083)
